# Cell cycle organisation > DNA replication > maturation > flap structure-specific endonuclease (FEN1)

Organism: Marchantia polymorpha
Source: MapMan bin assignment (PLAZA 5.0)

Genes assigned to this bin (1):
- Mapoly0083s0081

Identifier: 13.2.4.2
Parent bin: Cell cycle organisation > DNA replication > maturation
